Organism: Halothiobacillus diazotrophicus. Proteins placed by automatic annotation (unreviewed entries).

Member: anhydro-N-acetylmuramic acid kinase (EC 2.7.1.170). Genes: anmK (A9404_07455, A0A191ZHB0)
  1,6-anhydro-N-acetyl-beta-muramate + ATP + H2O = N-acetyl-D-muramate 6-phosphate + ADP + H(+) [RHEA:24952]
Member: UDP-N-acetylmuramate L-alanyl-gamma-D-glutamyl-meso-2,6-diaminoheptanedioate ligase (EC 6.3.2.45). Genes: mpl (A9404_10425, A0A191ZKP3)
  UDP-N-acetyl-alpha-D-muramate + L-alanyl-gamma-D-glutamyl-meso-2,6-diaminopimelate + ATP = UDP-N-acetyl-alpha-D-muramoyl-L-alanyl-gamma-D-glutamyl-meso-2,6-diaminopimelate + ADP + phosphate + H(+) [RHEA:29563]
Other members. Genes: nagZ (A9404_03960, A0A191ZFI9)

Pathway: peptidoglycan recycling (cell wall biogenesis) in Halothiobacillus diazotrophicus.
